Organism: Sphingobacterium puteale. Proteins placed by automatic annotation (unreviewed entries).

Member: starch synthase (EC 2.4.1.21). Genes: glgA (D7322_09400, A0A420W0A4)
  [(1->4)-alpha-D-glucosyl](n) + ADP-alpha-D-glucose = [(1->4)-alpha-D-glucosyl](n+1) + ADP + H(+) [RHEA:18189]
Other members. Genes: glgB (D7322_09405, A0A420VZ13)

Pathway: glycogen biosynthesis (glycan biosynthesis) in Sphingobacterium puteale.
